A KEGG organism pathway
Organism: Candidatus Minimicrobia vallesae (Prokaryotes > Bacteria > Bacteria incertae sedis > Minimicrobia)
Derived from the reference map by orthology, which does not show that the pathway is active here.
Only part of this genome's gene assignments is listed here.

Reactions
- Carbamoyl phosphate => Carbamate. ATP + Carbamate <=> ADP + Carbamoyl phosphate (R01395, EC 2.7.2.2). Catalysed by carbamate kinase: arcC (KOY49_04380).
- CO2 => HCO3-. HCO3- + H+ <=> CO2 + H2O (R10092, EC 4.2.1.1). Catalysed by carbonic anhydrase: KOY49_01845.

The pathway described above: Nitrogen metabolism - Candidatus Minimicrobia vallesae
KEGG pathway mvl00910
Class: Metabolism > Energy metabolism
